One subsystem of EMBL GEMs Endomicrobium proavitum Rsa215, a genome-scale metabolic model of Endomicrobium proavitum Rsa215: 43 reactions and 6 genes.
The model file names no subsystems; reactions are grouped by the subsystem or pathway that their identifiers have in BiGG, VMH, KEGG or MetaCyc, so a group may be only a fragment of its pathway.

1. Acetate transport via diffusion (extracellular to periplasm)
   Acetate [extracellular space] <=> Acetate [periplasm]
   Genes: WP_052570521.1 or WP_052571155.1

2. Adenine transport via diffusion (extracellular to periplasm)
   Adenine [extracellular space] <=> Adenine [periplasm]

3. D-alanyl-D-alanine (DalaDala) transport via diffusion (extracellular to periplasm)
   D-Alanyl-D-alanine [extracellular space] <=> D-Alanyl-D-alanine [periplasm]

4. GlcNAc-anhMurNAc transport via diffusion (extracellular to periplasm)
   N-Acetyl-D-glucosamine(anhydrous)N-Acetylmuramic acid [extracellular space] <=> N-Acetyl-D-glucosamine(anhydrous)N-Acetylmuramic acid [periplasm]

5. Butyrate transport via diffusion (extracellular to periplasm)
   Butyrate (n-C4:0) [extracellular space] <=> Butyrate (n-C4:0) [periplasm]
   Genes: WP_052570521.1 or WP_052571155.1

6. Calcium (Ca+2) transport via diffusion (extracellular to periplasm), EC 3.6.3.8
   Calcium [extracellular space] <=> Calcium [periplasm]
   Genes: WP_052570521.1 or WP_052571155.1

7. Cadmium (Cd+2) transport via diffusion (extracellular to periplasm)
   Cadmium [extracellular space] <=> Cadmium [periplasm]
   Genes: WP_052570521.1 or WP_052571155.1

8. Chitobiose transport via diffusion (extracellular to periplasm)
   N,N'-diacetylchitobiose [extracellular space] <=> N,N'-diacetylchitobiose [periplasm]

9. Chloride (Cl-1) transport via diffusion (extracellular to periplasm)
   Chloride [extracellular space] <=> Chloride [periplasm]
   Genes: WP_052570521.1 or WP_052571155.1

10. CO2 transport via diffusion (extracellular to periplasm)
   CO2 [extracellular space] <=> CO2 [periplasm]
   Genes: WP_052570521.1 or WP_052571155.1

11. Cobalt (Co+2) transport via diffusion (extracellular to periplasm)
   Co2+ [extracellular space] <=> Co2+ [periplasm]
   Genes: WP_052570521.1 or WP_052571155.1

12. Copper (Cu+2) transport via diffusion (extracellular to periplasm)
   Cu2+ [extracellular space] <=> Cu2+ [periplasm]
   Genes: WP_052570521.1 or WP_052571155.1

13. Ethanol transport via diffusion (extracellular to periplasm)
   Ethanol [extracellular space] <=> Ethanol [periplasm]
   Genes: WP_052570521.1 or WP_052571155.1

14. Formaldehyde transport via diffusion (extracellular to periplasm)
   Formaldehyde [extracellular space] <=> Formaldehyde [periplasm]

15. Iron (II) transport via diffusion (extracellular to periplasm)
   Fe2+ [extracellular space] <=> Fe2+ [periplasm]
   Genes: WP_052570521.1 or WP_052571155.1

16. Iron (III) transport via diffusion (extracellular to periplasm)
   Fe3+ [extracellular space] <=> Fe3+ [periplasm]
   Genes: WP_052570521.1 or WP_052571155.1

17. Formate transport via diffusion (extracellular to periplasm)
   Formate [extracellular space] <=> Formate [periplasm]
   Genes: WP_052570521.1 or WP_052571155.1

18. Glycero-3-phosphoethanolamine transport via diffusion (extracellular to periplasm)
   Sn-Glycero-3-phosphoethanolamine [extracellular space] <=> Sn-Glycero-3-phosphoethanolamine [periplasm]

19. D-glucuronat transport via diffusion (extracellular to periplasm)
   D-Glucuronate [extracellular space] <=> D-Glucuronate [periplasm]
   Genes: WP_052570521.1 or WP_052571155.1

20. Glycerol-3-phosphate transport via diffusion (extracellular to periplasm)
   Glycerol 3-phosphate [extracellular space] <=> Glycerol 3-phosphate [periplasm]

21. Glycerol transport via diffusion (extracellular to periplasm)
   Glycerol [extracellular space] <=> Glycerol [periplasm]
   Genes: WP_052570521.1 or WP_052571155.1

22. H2O transport via diffusion (extracellular to periplasm)
   H2O [extracellular space] <=> H2O [periplasm]
   Genes: WP_052569685.1 or WP_052570074.1 or WP_052570521.1 or WP_052571155.1 or WP_082121460.1 or WP_082121485.1 (can also be spontaneous)

23. Hydrogen transport via diffusion (extracellular to periplasm)
   H2 [extracellular space] <=> H2 [periplasm]
   Genes: WP_052570521.1 or WP_052571155.1

24. Proton transport via diffusion (extracellular to periplasm)
   H+ [extracellular space] <=> H+ [periplasm]
   Genes: WP_052570521.1 or WP_052571155.1

25. Hypoxanthine transport via diffusion (extracellular to periplasm)
   Hypoxanthine [extracellular space] <=> Hypoxanthine [periplasm]
   Genes: WP_052570521.1 or WP_052571155.1

26. L-isoleucine transport via diffusion (extracellular to periplasm)
   L-Isoleucine [extracellular space] <=> L-Isoleucine [periplasm]
   Genes: WP_052570521.1 or WP_052571155.1

27. Potassium transport via diffusion (extracellular to periplasm)
   Potassium [extracellular space] <=> Potassium [periplasm]
   Genes: WP_052570521.1 or WP_052571155.1

28. L-leucine transport via diffusion (extracellular to periplasm)
   L-Leucine [extracellular space] <=> L-Leucine [periplasm]
   Genes: WP_052570521.1 or WP_052571155.1

29. Methanol transport via diffusion (extracellular to periplasm)
   Methanol [extracellular space] <=> Methanol [periplasm]
   Genes: WP_052570521.1 or WP_052571155.1

30. Magnesium (Mg+2) transport via diffusion (extracellular to periplasm)
   Magnesium [extracellular space] <=> Magnesium [periplasm]
   Genes: WP_052570521.1 or WP_052571155.1

31. Manganese (Mn+2) transport via diffusion (extracellular to periplasm)
   Mn2+ [extracellular space] <=> Mn2+ [periplasm]
   Genes: WP_052570521.1 or WP_052571155.1

32. Sodium transport via diffusion (extracellular to periplasm)
   Sodium [extracellular space] <=> Sodium [periplasm]
   Genes: WP_052570521.1 or WP_052571155.1

33. Ammonia transport via diffusion (extracellular to periplasm)
   Ammonium [extracellular space] <=> Ammonium [periplasm]
   Genes: WP_052570521.1 or WP_052571155.1 (can also be spontaneous)

34. Nickel transport via diffusion (extracellular to periplasm)
   Nickel [extracellular space] <=> Nickel [periplasm]
   Genes: WP_052570521.1 or WP_052571155.1

35. Nitrite transport via diffusion (extracellular to periplasm)
   Nitrite [extracellular space] <=> Nitrite [periplasm]
   Genes: WP_052570521.1 or WP_052571155.1

36. Nitrate transport via diffusion (extracellular to periplasm)
   Nitrate [extracellular space] <=> Nitrate [periplasm]
   Genes: WP_052570521.1 or WP_052571155.1

37. Phosphate transport via diffusion (extracellular to periplasm)
   Phosphate [extracellular space] <=> Phosphate [periplasm]
   Genes: WP_052570521.1 or WP_052571155.1

38. Propionate transport via diffusion
   Propionate (n-C3:0) [extracellular space] <=> Propionate (n-C3:0) [periplasm]
   Genes: WP_052570521.1 or WP_052571155.1

39. L-proline transport via diffusion (extracellular to periplasm)
   L-Proline [extracellular space] <=> L-Proline [periplasm]

40. Pyruvate transport via diffusion (extracellular to periplasm)
   Pyruvate [extracellular space] <=> Pyruvate [periplasm]
   Genes: WP_052570521.1 or WP_052571155.1

41. Sulfate transport via diffusion (extracellular to periplasm)
   Sulfate [extracellular space] <=> Sulfate [periplasm]
   Genes: WP_052570521.1 or WP_052571155.1

42. L-valine transport via diffusion (extracellular to periplasm)
   L-Valine [extracellular space] <=> L-Valine [periplasm]
   Genes: WP_052570521.1 or WP_052571155.1

43. Zinc (Zn+2) transport via diffusion (extracellular to periplasm)
   Zinc [extracellular space] <=> Zinc [periplasm]
   Genes: WP_052570521.1 or WP_052571155.1

Genes: WP_052570521.1, WP_052571155.1, WP_052569685.1, WP_052570074.1, WP_082121460.1, WP_082121485.1

Subsystem: Transport, Outer Membrane Porin